Glutathione metabolism - Pseudoalteromonas shioyasakiensis
KEGG pathway psho00480
Organism: Pseudoalteromonas shioyasakiensis (Prokaryotes > Bacteria > other Gammaproteobacteria > Pseudoalteromonas)
Genes are placed on KEGG's reference pathway by orthology. The organism may not use every step.
Class: Metabolism > Metabolism of other amino acids

Reactions:
* gamma-L-Glutamyl-L-cysteine => Glutathione. ATP + gamma-L-Glutamyl-L-cysteine + Glycine <=> ADP + Orthophosphate + Glutathione (R00497, EC 6.3.2.3). Catalysed by glutathione synthase: gshB (KQ246_00480).
* 5-Oxoproline => L-Glutamate. ATP + 5-Oxoproline + 2 H2O <=> ADP + Orthophosphate + L-Glutamate (R00251, EC 3.5.2.9). Catalysed by 5-oxoprolinase (ATP-hydrolysing) subunit B: pxpB (KQ246_05825); 5-oxoprolinase (ATP-hydrolysing) subunit C: KQ246_05830.
* NADPH + Glutathione disulfide => NADP+ + Glutathione. 2 Glutathione + NADP+ <=> Glutathione disulfide + NADPH + H+ (R00115, EC 1.8.1.7). Catalysed by glutathione reductase (NADPH): gorA (KQ246_16920).
* Glutathione => Glutathione disulfide. Hydrogen peroxide + 2 Glutathione <=> Glutathione disulfide + 2 H2O (R00274, EC 1.11.1.9). Catalysed by glutathione peroxidase: KQ246_06665, KQ246_11795.
* Glutathione => Cys-Gly + L-Glutamate. Glutathione + H2O <=> Cys-Gly + L-Glutamate (R00494, EC 3.4.19.13). Catalysed by gamma-glutamyltranspeptidase / glutathione hydrolase: ggt (KQ246_19135), ggt (KQ246_05435), ggt (KQ246_08160).
* Cys-Gly => Glycine + L-Cysteine. Cys-Gly + H2O <=> L-Cysteine + Glycine (R00899, EC 3.4.11.1, 3.4.11.23, 3.4.13.-). Catalysed by leucyl aminopeptidase: KQ246_00855; dipeptidase D: KQ246_09305; PepB aminopeptidase: pepB (KQ246_10705).
* Glutathione + L-Amino acid => (5-L-Glutamyl)-L-amino acid + Cys-Gly. Glutathione + L-Amino acid <=> Cys-Gly + (5-L-Glutamyl)-L-amino acid (R01262, EC 2.3.2.2). Catalysed by gamma-glutamyltranspeptidase / glutathione hydrolase: ggt.
* RX + Glutathione => R-S-Glutathione. RX + Glutathione <=> Halide + R-S-Glutathione (R03522, EC 2.5.1.18). Catalysed by glutathione S-transferase: KQ246_19705, KQ246_02470, KQ246_11805.
* R-S-Glutathione => R-S-Cysteinylglycine + L-Glutamate. R-S-Glutathione + H2O <=> R-S-Cysteinylglycine + L-Glutamate (R03916, EC 2.3.2.2). Catalysed by gamma-glutamyltranspeptidase / glutathione hydrolase: ggt.
* R-S-Cysteinylglycine => S-Substituted L-cysteine + Glycine. R-S-Cysteinylglycine + H2O <=> S-Substituted L-cysteine + Glycine (R04951, EC 3.4.11.1, 3.4.11.23, 3.4.13.-). Catalysed by leucyl aminopeptidase: KQ246_00855; dipeptidase D: KQ246_09305; PepB aminopeptidase: pepB.
* Glutathione => Glutathione disulfide. 2 Glutathione + ROOH <=> Glutathione disulfide + H2O + ROH (R12578, EC 1.11.1.27). Catalysed by glutathione-dependent peroxiredoxin: KQ246_01725; glutaredoxin/glutathione-dependent peroxiredoxin: KQ246_16945.
* NADP+ => NADPH. Isocitrate + NADP+ <=> 2-Oxoglutarate + CO2 + NADPH + H+ (R00267, EC 1.1.1.42). Catalysed by isocitrate dehydrogenase: icd (KQ246_04035).
* NADP+ => NADPH. 6-Phospho-D-gluconate + NADP+ <=> D-Ribulose 5-phosphate + CO2 + NADPH + H+ (R01528, EC 1.1.1.44). Catalysed by 6-phosphogluconate dehydrogenase: gndA (KQ246_05125).
* NADP+ => NADPH. beta-D-Glucose 6-phosphate + NADP+ <=> D-Glucono-1,5-lactone 6-phosphate + NADPH + H+ (R02736, EC 1.1.1.363, 1.1.1.49). Catalysed by glucose-6-phosphate 1-dehydrogenase: zwf (KQ246_03125).
* L-Ornithine => Putrescine. L-Ornithine <=> Putrescine + CO2 (R00670, EC 4.1.1.17). Catalysed by ornithine decarboxylase: KQ246_21070.
* Putrescine => Spermidine. S-Adenosylmethioninamine + Putrescine <=> 5'-Methylthioadenosine + Spermidine (R01920, EC 2.5.1.16). Catalysed by spermidine synthase: speE (KQ246_15340), KQ246_19035, KQ246_11755.
* Cadaverine => Aminopropylcadaverine. S-Adenosylmethioninamine + Cadaverine <=> 5'-Methylthioadenosine + Aminopropylcadaverine (R08359, EC 2.5.1.16). Catalysed by spermidine synthase: speE, KQ246_19035, KQ246_11755.
